Glutathione metabolism in Gallibacterium genomosp. 2

Class: Sulfur metabolism. Proteins placed by automatic annotation (unreviewed entries).

Member: glutathione gamma-glutamate hydrolase (EC 3.4.19.13); gamma-glutamyltransferase (EC 2.3.2.2). Genes: ggt (P375_10010, A0A0A2XER6)
  an S-substituted glutathione + H2O = an S-substituted L-cysteinylglycine + L-glutamate [RHEA:59468]
  an N-terminal (5-L-glutamyl)-[peptide] + an alpha-amino acid = 5-L-glutamyl amino acid + an N-terminal L-alpha-aminoacyl-[peptide] [RHEA:23904]
  glutathione + H2O = L-cysteinylglycine + L-glutamate [RHEA:28807]
